Pyruvate fermentation to lactate in Mediterraneibacter torques

Class: Fermentation. Proteins placed by automatic annotation (unreviewed entries).

Sub-pathway: (S)-lactate from pyruvate
Step 1 of 1: L-lactate dehydrogenase (EC 1.1.1.27). Genes: ldh_1 (RTSSTS7063_00483, A0A564SMN7), ldh_3 (RTSSTS7063_02795, A0A564UR18)
  (S)-lactate + NAD(+) = pyruvate + NADH + H(+) [RHEA:23444]
